Oxidative phosphorylation in Qipengyuania pelagi

Class: Energy metabolism. Proteins placed by automatic annotation (unreviewed entries).

Member: cytochrome-c oxidase (EC 7.1.1.9). Genes: ctaD (GRI47_07440, A0A844Y8R3)
  4 Fe(II)-[cytochrome c] + O2 + 8 H(+)(in) = 4 Fe(III)-[cytochrome c] + 2 H2O + 4 H(+)(out) [RHEA:11436]
